# Pentose and glucuronate interconversions - Cellulophaga baltica NN016038
KEGG pathway cbal00040
Organism: Cellulophaga baltica NN016038 (Prokaryotes > Bacteria > Bacteroidota > Cellulophaga)
Genes are placed on KEGG's reference pathway by orthology. The organism may not use every step.
Class: Metabolism > Carbohydrate metabolism

## Galacturonate degradation, bacteria, galacturonate => pyruvate + glyceraldehyde-3P (module M00631, complete in this genome)
(1) D-Galacturonate <=> D-Tagaturonate (R01983, EC 5.3.1.12). Catalysed by glucuronate isomerase: M667_19735.
(2) D-Tagaturonate => D-Altronate. D-Altronate + NAD+ <=> D-Tagaturonate + NADH + H+ (R02555, EC 1.1.1.58). Catalysed by tagaturonate reductase: M667_09835.
(3) D-Altronate => 2-Dehydro-3-deoxy-D-gluconate. D-Altronate <=> 2-Dehydro-3-deoxy-D-gluconate + H2O (R01540, EC 4.2.1.7). Catalysed by altronate hydrolase: M667_09830.
(4) 2-Dehydro-3-deoxy-D-gluconate <=> 2-Dehydro-3-deoxy-6-phospho-D-gluconate. ATP + 2-Dehydro-3-deoxy-D-gluconate <=> ADP + 2-Dehydro-3-deoxy-6-phospho-D-gluconate (R01541, EC 2.7.1.45). Catalysed by 2-dehydro-3-deoxygluconokinase: M667_17405, M667_17720.
(5) 2-Dehydro-3-deoxy-6-phospho-D-gluconate <=> Pyruvate + D-Glyceraldehyde 3-phosphate. 2-Dehydro-3-deoxy-6-phospho-D-gluconate <=> D-Glyceraldehyde 3-phosphate + Pyruvate (R05605, EC 4.1.2.14). Catalysed by 2-dehydro-3-deoxyphosphogluconate aldolase / (4S)-4-hydroxy-2-oxoglutarate aldolase: M667_12145, M667_19570.

## Further reactions
UDP-glucose <=> UDP-glucuronate. UDP-glucose + H2O + 2 NAD+ <=> UDP-glucuronate + 2 NADH + 2 H+ (R00286, EC 1.1.1.22). Catalysed by UDPglucose 6-dehydrogenase: M667_12400.
beta-D-Glucuronoside => D-Glucuronate. H2O + beta-D-Glucuronoside <=> D-Glucuronate + Alcohol (R01478, EC 3.2.1.31). Catalysed by beta-glucuronidase: M667_10630.
D-Xylulose <=> D-Xylulose 5-phosphate. ATP + D-Xylulose <=> ADP + D-Xylulose 5-phosphate (R01639, EC 2.7.1.17). Catalysed by xylulokinase: M667_09610.
D-Glucuronate <=> D-Fructuronate (R01482, EC 5.3.1.12). Catalysed by glucuronate isomerase: M667_19735.
D-Mannonate <=> 2-Dehydro-3-deoxy-D-gluconate. D-Mannonate <=> 2-Dehydro-3-deoxy-D-gluconate + H2O (R05606, EC 4.2.1.8). Catalysed by mannonate dehydratase: M667_19730.
2,5-Dioxopentanoate => 2-Oxoglutarate. 2,5-Dioxopentanoate + NADP+ + H2O <=> 2-Oxoglutarate + NADPH + H+ (R00264, EC 1.2.1.26). Catalysed by 2,5-dioxopentanoate dehydrogenase: M667_17525.
D-Xylose <=> D-Xylulose (R01432, EC 5.3.1.5). Catalysed by xylose isomerase: M667_09615.
5-Dehydro-4-deoxy-D-glucuronate <=> (4S)-4,6-Dihydroxy-2,5-dioxohexanoate (R04383, EC 5.3.1.17). Catalysed by 4-deoxy-L-threo-5-hexosulose-uronate ketol-isomerase: M667_19765.
4-Deoxy-L-threo-hex-4-enopyranuronate <=> 5-Dehydro-4-deoxy-D-glucuronate (R13196, EC 4.2.99.25). Catalysed by unsaturated pyranuronate lyase: M667_16335, M667_01170, M667_17455.
2-Dehydro-3-deoxy-D-gluconate <=> (4S)-4,6-Dihydroxy-2,5-dioxohexanoate. 2-Dehydro-3-deoxy-D-gluconate + NAD+ <=> (4S)-4,6-Dihydroxy-2,5-dioxohexanoate + NADH + H+ (R01542, EC 1.1.1.127). Catalysed by 2-dehydro-3-deoxy-D-gluconate 5-dehydrogenase: M667_09895.
D-Ribulose 5-phosphate <=> D-Xylulose 5-phosphate (R01529, EC 5.1.3.1). Catalysed by ribulose-phosphate 3-epimerase: M667_08540.

## Modules complete in this genome
Galacturonate degradation, bacteria, galacturonate => pyruvate + glyceraldehyde-3P (M00631)
